Dimethylallyl diphosphate biosynthesis in Furnarius figulus

Class: Isoprenoid biosynthesis. Proteins placed by automatic annotation (unreviewed entries).

Sub-pathway: dimethylallyl diphosphate from isopentenyl diphosphate
Step 1 of 1: isopentenyl-diphosphate Delta-isomerase (EC 5.3.3.2). Genes: Idi1 (FURFIG_R05475, A0A7K5ATG0)
  isopentenyl diphosphate = dimethylallyl diphosphate [RHEA:23284]
